(S)-allantoin degradation in Drosophila melanogaster

Class: Nitrogen metabolism. Proteins placed by automatic annotation (unreviewed entries).

Other members. Genes: CG6106 (Q7JZT9), Dmel\CG6106 (CG6106, Q9VWW1)
